MapMan bin: Cellular respiration > oxidative phosphorylation > cytochrome c reductase complex > component cytochrome c1
Species: Trifolium pratense
Database: MapMan bin assignment (PLAZA 5.0)
Identifier: 2.4.3.2
Parent bin: Cellular respiration > oxidative phosphorylation > cytochrome c reductase complex

Genes assigned to this bin (1):
- TPR.G7515
